One subsystem of EMBL GEMs Pseudomonas thermotolerans DSM 14292, a genome-scale metabolic model of Pseudomonas thermotolerans DSM 14292: 3 reactions and 5 genes.
The model file names no subsystems; reactions are grouped by the subsystem or pathway that their identifiers have in BiGG, VMH, KEGG or MetaCyc, so a group may be only a fragment of its pathway.

reaction | equation | compartment | EC | gene rule | PMID
Glycerol-3-phosphate dehydrogenase (FAD) | FAD + Glycerol 3-phosphate → Dihydroxyacetone phosphate + FADH2 | cytosol | 1.1.99.5 | WP_017937565.1 or WP_017937696.1 | -
Inositol 2-dehydrogenase | Myo-Inositol + NAD+ → H+ + NADH + 2-Inosose | cytosol | 1.1.1.18 | WP_017939938.1 | -
3-oxoacid CoA-transferase (Succinyl-CoA: acetoacetate) | Acetoacetate + Succinyl-CoA → Acetoacetyl-CoA + Succinate | cytosol | 2.8.3.5 | WP_017940202.1 or WP_017940203.1 or (WP_017940202.1 and WP_017940203.1) | -

Subsystem: Central Metabolism